# Huntington disease - Vulpes vulpes (red fox)
KEGG pathway vvp05016
Organism: Vulpes vulpes (red fox) (Eukaryotes > Animals > Mammals > Carnivora)
The steps and any description are KEGG's general ones. This genome's genes are matched to them by orthology.
Class: Human Diseases > Neurodegenerative disease

Interactions and regulation (reference wiring, genes placed by orthology)
  HTT has lost its interaction with REST.
  The complex of REST + RCOR1 + SIN3A + HDAC2/HDAC1 represses expression of BDNF.
  HTT has lost its interaction with the complex of CLTA group (CLTA, CLTB, CLTCL1, CLTC) + AP2A2 group (AP2A2, AP2A1, AP2B1, AP2M1, AP2S1) + HIP1.
  HTT activates MAPK9/MAPK8/MAPK10.
  MAPK9/MAPK8/MAPK10 inhibits KIF5B group (KIF5B, KIF5A, KIF5C, KLC4, KLC2, KLC1, KLC3) by phosphorylation.
  HTT has lost its interaction with HIP1.
  The complex of HIP1 + IFT57 + CASP8 activates CASP3.
  The complex of CREB1 group (CREB1, CREB3L2, CREB3L4, CREB3L1, CREB3, CREB3L3, CREB5) + HTT + TAF4B/TAF4 has lost its interaction with PPARGC1A.
  PPARGC1A has lost its interaction with TFAM, NRF1, SOD1, SOD2 and GPX5 group (GPX5, GPX6, GPX1, GPX7, GPX3, GPX2, GPX8, 112907415 [gpx]).
  HTT inhibits STX1A.
  STX1A inhibits CACNA1B.
  The complex of HTT + TP53 induces expression of BAX and BBC3.
  L-Glutamate activates GRM5, GRIN1/GRIN2B and GRIA1 group (GRIA1, GRIA2, GRIA3, GRIA4).
  GRM5 activates 112922087 [GNAQ].
  112922087 [GNAQ] activates PLCB2 group (PLCB2, PLCB3, PLCB4, PLCB1).
  PLCB2 group activates D-myo-Inositol 1,4,5-trisphosphate.
  D-myo-Inositol 1,4,5-trisphosphate activates ITPR1.
  DLG4 activates GRIN1/GRIN2B.
  Calcium cation activates TGM2.
  HTT activates ITPR1.
  HTT inhibits SDHA group (SDHA, SDHB, SDHC, SDHD, 112925062 [SDHC]) and UQCRFS1 group (UQCRFS1, CYTB, CYC1, UQCRC1, UQCRC2, UQCRH, UQCRB, UQCRQ, UQCR10, UQCR11).
  HTT indirectly inhibits KCNJ10.
  The complex of ERN1 + TRAF2 activates MAP3K5.
  MAP3K5 activates MAP2K7.
  MAP2K7 activates MAPK9/MAPK8/MAPK10 by phosphorylation.
  HTT activates MAP3K10.
  HTT inhibits the complex of PSMA6 group (PSMA6, PSMA2, PSMA4, PSMA8, PSMA7, PSMA5, PSMA1, PSMA3, PSMB6, PSMB7, PSMB3, PSMB2, PSMB5, PSMB1, PSMB4, 112919437 [PSMA1], 112923316 [PSMA1], 112916303 [PSMB2]) + PSMC2 group (PSMC2, PSMC1, PSMC4, PSMC6, PSMC3, PSMC5, PSMD2, PSMD1, PSMD3, PSMD9, PSMD12, PSMD11, PSMD6, PSMD7, PSMD13, PSMD4, PSMD14, PSMD8).
  MAP3K10 activates MAP2K7 by phosphorylation.
  CYCS/112916549 [CYC] activates CASP9.
  CASP9 activates CASP3.
  APAF1 activates CASP9.
  MTOR inhibits the complex of ULK1/ULK2 + ATG13 + RB1CC1 + ATG101 by phosphorylation.
  AMBRA1 activates BECN1/BECN2 by phosphorylation.
  HTT inhibits BECN1/BECN2.
  ATG2A/ATG2B binds WIPI1/WIPI2.
  RB1CC1 activates the complex of BECN1/BECN2 + PIK3R4 + NRBF2 + PIK3C3 + ATG14 by phosphorylation.
  The complex of BECN1/BECN2 + PIK3R4 + NRBF2 + PIK3C3 + ATG14 activates 1-Phosphatidyl-1D-myo-inositol 3-phosphate.
  1-Phosphatidyl-1D-myo-inositol 3-phosphate activates WIPI1/WIPI2.

Genes
  SDHA (112935451): succinate dehydrogenase [ubiquinone] flavoprotein subunit, mitochondrial isoform X1 [K00234; EC 1.3.5.1]
  SDHB (112929796): succinate dehydrogenase [ubiquinone] iron-sulfur subunit, mitochondrial [K00235; EC 1.3.5.1]
  SDHC (112910067): succinate dehydrogenase cytochrome b560 subunit, mitochondrial isoform X1 [K00236]
  112925062: succinate dehydrogenase cytochrome b560 subunit, mitochondrial-like [K00236]
  SDHD (112925986): succinate dehydrogenase [ubiquinone] cytochrome b small subunit, mitochondrial isoform X1 [K00237]
  UQCRFS1 (112911861): cytochrome b-c1 complex subunit Rieske, mitochondrial [K00411; EC 7.1.1.8]
  CYTB (4355756): cytochrome b [K00412]
  CYC1 (112911146): cytochrome c1, heme protein, mitochondrial [K00413]
  UQCRC1 (112912006): cytochrome b-c1 complex subunit 1, mitochondrial isoform X1 [K00414]
  UQCRC2 (112908289): cytochrome b-c1 complex subunit 2, mitochondrial [K00415]
  UQCRH (112914767): cytochrome b-c1 complex subunit 6, mitochondrial isoform X1 [K00416]
  UQCRB (112931295): cytochrome b-c1 complex subunit 7 [K00417]
  UQCRQ (112917073): cytochrome b-c1 complex subunit 8 [K00418]
  UQCR10 (112909861): cytochrome b-c1 complex subunit 9 [K00419]
  UQCR11 (112935582): cytochrome b-c1 complex subunit 10 [K00420]
  112907415: probable glutathione peroxidase 8 [K00432; EC 1.11.1.9]
  GPX5 (112910271): epididymal secretory glutathione peroxidase [K00432; EC 1.11.1.9]
  GPX6 (112910348): glutathione peroxidase 6-like [K00432; EC 1.11.1.9]
  GPX1 (112911511): glutathione peroxidase 1 [K00432; EC 1.11.1.9]
  GPX7 (112914713): glutathione peroxidase 7 isoform X1 [K00432; EC 1.11.1.9]
  GPX3 (112927146): glutathione peroxidase 3 [K00432; EC 1.11.1.9]
  GPX2 (112927171): glutathione peroxidase 2 [K00432; EC 1.11.1.9]
  GPX8 (112935110): probable glutathione peroxidase 8 isoform X1 [K00432; EC 1.11.1.9]
  PIK3C3 (112918840): phosphatidylinositol 3-kinase catalytic subunit type 3 [K00914; EC 2.7.1.137]
  APAF1 (112930669): apoptotic protease-activating factor 1 isoform X1 [K02084]
  ATP8 (4355752): ATP synthase F0 subunit 8 [K02125]
  ATP6 (4355751): ATP synthase F0 subunit 6 [K02126]
  ATP5PB (112907195): ATP synthase F(0) complex subunit B1, mitochondrial [K02127]
  ATP5MC3 (112916561): ATP synthase F(0) complex subunit C3, mitochondrial [K02128]
  ATP5MC1 (112917836): ATP synthase F(0) complex subunit C1, mitochondrial [K02128]
  ATP5MC2 (112921187): ATP synthase F(0) complex subunit C2, mitochondrial [K02128]
  ATP5PF (112917673): ATP synthase-coupling factor 6, mitochondrial [K02131]
  112920787: ATP synthase-coupling factor 6, mitochondrial-like [K02131]
  112933484: ATP synthase-coupling factor 6, mitochondrial-like [K02131]
  ATP5F1A (112918846): ATP synthase subunit alpha, mitochondrial [K02132]
  ATP5F1B (112922371): ATP synthase subunit beta, mitochondrial [K02133; EC 7.1.2.2]
  112907088: ATP synthase subunit delta, mitochondrial-like [K02134]
  ATP5F1D (112935517): ATP synthase subunit delta, mitochondrial [K02134]
  ATP5F1E (112932252): ATP synthase subunit epsilon, mitochondrial [K02135]
  ATP5F1C (112933524): ATP synthase subunit gamma, mitochondrial isoform X1 [K02136]
  ATP5PO (112909275): ATP synthase subunit O, mitochondrial [K02137]
  112933281: ATP synthase subunit d, mitochondrial-like [K02138]
  BAX (112931372): apoptosis regulator BAX isoform X1 [K02159]
  CASP3 (112934766): caspase-3 isoform X1 [K02187; EC 3.4.22.56]
  COX1 (4355753): cytochrome c oxidase subunit I [K02256; EC 7.1.1.9]
  COX2 (4355754): cytochrome c oxidase subunit II [K02261]
  COX3 (4355755): cytochrome c oxidase subunit III [K02262]
  COX4I2 (112909925): cytochrome c oxidase subunit 4 isoform 2, mitochondrial [K02263]
  COX4I1 (112924604): cytochrome c oxidase subunit 4 isoform 1, mitochondrial [K02263]
  112935489: cytochrome c oxidase subunit 4 isoform 1, mitochondrial [K02263]
  COX5A (112909475): cytochrome c oxidase subunit 5A, mitochondrial [K02264]
  COX5B (112915186): cytochrome c oxidase subunit 5B, mitochondrial isoform X1 [K02265]
  COX6A2 (112929276): cytochrome c oxidase subunit 6A2, mitochondrial isoform X1 [K02266]
  COX6A1 (112932900): cytochrome c oxidase subunit 6A1, mitochondrial [K02266]
  112934250: cytochrome c oxidase subunit 6A1, mitochondrial [K02266]
  112907642: cytochrome c oxidase subunit 6B1-like [K02267]
  COX6B2 (112909354): cytochrome c oxidase subunit 6B2 [K02267]
  112924081: cytochrome c oxidase subunit 6B1 [K02267]
  COX6B1 (112928325): cytochrome c oxidase subunit 6B1 [K02267]
  COX6C (112916951): cytochrome c oxidase subunit 6C [K02268]
  COX7A2L (112916609): cytochrome c oxidase subunit 7A-related protein, mitochondrial [K02270]
  COX7A2 (112926364): cytochrome c oxidase subunit 7A2, mitochondrial [K02270]
  COX7A1 (112928553): cytochrome c oxidase subunit 7A1, mitochondrial [K02270]
  COX7B (112909193): cytochrome c oxidase subunit 7B, mitochondrial [K02271]
  COX7B2 (112933364): cytochrome c oxidase subunit 7B2, mitochondrial [K02271]
  112915513: cytochrome c oxidase subunit 7C, mitochondrial [K02272]
  112917594: cytochrome c oxidase subunit 7C, mitochondrial [K02272]
  112931001: cytochrome c oxidase subunit 7C, mitochondrial-like [K02272]
  112911812: cytochrome c oxidase subunit 8A, mitochondrial-like [K02273]
  112923333: cytochrome c oxidase subunit 8A, mitochondrial-like [K02273]
  COX8A (112924328): cytochrome c oxidase subunit 8A, mitochondrial [K02273]
  112919437: proteasome subunit alpha type-1-like [K02725; EC 3.4.25.1]
  112923316: proteasome subunit alpha type-1 [K02725; EC 3.4.25.1]
  PSMA1 (112927045): proteasome subunit alpha type-1 [K02725; EC 3.4.25.1]
  PSMA2 (112925815): proteasome subunit alpha type-2 [K02726; EC 3.4.25.1]
  PSMA3 (112921385): proteasome subunit alpha type-3 [K02727; EC 3.4.25.1]
  PSMA4 (112909882): proteasome subunit alpha type-4 [K02728; EC 3.4.25.1]
  PSMA5 (112918261): proteasome subunit alpha type-5 [K02729; EC 3.4.25.1]
  PSMA6 (112935344): proteasome subunit alpha type-6 isoform X1 [K02730; EC 3.4.25.1]
  PSMA8 (112925711): proteasome subunit alpha-type 8 [K02731; EC 3.4.25.1]
  PSMA7 (112932242): proteasome subunit alpha type-7 [K02731; EC 3.4.25.1]
  PSMB1 (112925212): proteasome subunit beta type-1 [K02732; EC 3.4.25.1]
  PSMB2 (112914688): proteasome subunit beta type-2 isoform X1 [K02734; EC 3.4.25.1]
  112916303: LOW QUALITY PROTEIN: proteasome subunit beta type-2-A-like [K02734; EC 3.4.25.1]
  PSMB3 (112917800): proteasome subunit beta type-3 [K02735; EC 3.4.25.1]
  PSMB4 (112907743): proteasome subunit beta type-4 [K02736; EC 3.4.25.1]
  PSMB5 (112926503): proteasome subunit beta type-5 [K02737; EC 3.4.25.1]
  PSMB6 (112924797): proteasome subunit beta type-6 isoform X1 [K02738; EC 3.4.25.1]
  PSMB7 (112927863): proteasome subunit beta type-7 [K02739; EC 3.4.25.1]
  POLR2A (112924841): DNA-directed RNA polymerase II subunit RPB1 [K03006; EC 2.7.7.6]
  POLR2L (112923954): DNA-directed RNA polymerases I, II, and III subunit RPABC5 [K03007]
  POLR2J (112935797): DNA-directed RNA polymerase II subunit RPB11-a [K03008]
  POLR2K (112916960): DNA-directed RNA polymerases I, II, and III subunit RPABC4 [K03009]
  POLR2B (112923701): DNA-directed RNA polymerase II subunit RPB2 isoform X1 [K03010; EC 2.7.7.6]
  112912793: DNA-directed RNA polymerase II subunit RPB3-like [K03011]
  POLR2C (112929650): DNA-directed RNA polymerase II subunit RPB3 [K03011]
  POLR2D (112932713): DNA-directed RNA polymerase II subunit RPB4 [K03012]
  POLR2E (112935475): DNA-directed RNA polymerases I, II, and III subunit RPABC1 [K03013]
  POLR2F (112929126): DNA-directed RNA polymerases I, II, and III subunit RPABC2 [K03014]
  POLR2G (112924357): DNA-directed RNA polymerase II subunit RPB7 isoform X1 [K03015]
  POLR2H (112926268): DNA-directed RNA polymerases I, II, and III subunit RPABC3 [K03016]
  POLR2I (112928543): DNA-directed RNA polymerase II subunit RPB9 [K03017]
  PSMD2 (112926260): 26S proteasome non-ATPase regulatory subunit 2 [K03028]
  PSMD4 (112907759): 26S proteasome non-ATPase regulatory subunit 4 isoform X1 [K03029]
  PSMD14 (112916468): 26S proteasome non-ATPase regulatory subunit 14 [K03030]
  PSMD8 (112928418): 26S proteasome non-ATPase regulatory subunit 8 [K03031]
  PSMD1 (112925511): 26S proteasome non-ATPase regulatory subunit 1 [K03032]
  PSMD3 (112917774): 26S proteasome non-ATPase regulatory subunit 3 [K03033]
  PSMD12 (112920725): 26S proteasome non-ATPase regulatory subunit 12 isoform X1 [K03035]
  PSMD11 (112918007): 26S proteasome non-ATPase regulatory subunit 11 isoform X1 [K03036]
  PSMD6 (112909345): 26S proteasome non-ATPase regulatory subunit 6 [K03037]
  PSMD7 (112929480): 26S proteasome non-ATPase regulatory subunit 7 [K03038]
  PSMD13 (112914417): 26S proteasome non-ATPase regulatory subunit 13 [K03039]
  PSMC2 (112925380): 26S proteasome regulatory subunit 7 [K03061]
  PSMC1 (112907372): 26S proteasome regulatory subunit 4 [K03062]
  PSMC4 (112928382): 26S proteasome regulatory subunit 6B [K03063]
  PSMC6 (112921425): 26S proteasome regulatory subunit 10B isoform X1 [K03064]
  PSMC3 (112924065): 26S proteasome regulatory subunit 6A isoform X1 [K03065]
  PSMC5 (112920708): 26S proteasome regulatory subunit 8 isoform X1 [K03066]
  TBPL1 (112919452): TATA box-binding protein-like protein 1 [K03120]
  TBPL2 (112921404): TATA box-binding protein-like protein 2 [K03120]
  TBP (112925203): TATA-box-binding protein isoform X1 [K03120]
  TAF4B (112925710): transcription initiation factor TFIID subunit 4B [K03129]
  TAF4 (112932175): transcription initiation factor TFIID subunit 4 [K03129]
  TRAF2 (112906881): TNF receptor-associated factor 2 [K03173; EC 2.3.2.27]
  ND1 (4355757): NADH dehydrogenase subunit 1 [K03878; EC 7.1.1.2]
  ND2 (4355758): NADH dehydrogenase subunit 2 [K03879; EC 7.1.1.2]
  ND3 (4355759): NADH dehydrogenase subunit 3 [K03880; EC 7.1.1.2]
  ND4 (4355760): NADH dehydrogenase subunit 4 [K03881; EC 7.1.1.2]
  ND4L (4355761): NADH dehydrogenase subunit 4L [K03882; EC 7.1.1.2]
  ND5 (4355762): NADH dehydrogenase subunit 5 [K03883; EC 7.1.1.2]
  ND6 (4355763): NADH dehydrogenase subunit 6 [K03884; EC 7.1.1.2]
  NDUFS1 (112922840): NADH-ubiquinone oxidoreductase 75 kDa subunit, mitochondrial [K03934; EC 7.1.1.2]
  NDUFS2 (112910060): NADH dehydrogenase [ubiquinone] iron-sulfur protein 2, mitochondrial [K03935; EC 7.1.1.2]
  NDUFS3 (112924059): NADH dehydrogenase [ubiquinone] iron-sulfur protein 3, mitochondrial [K03936; EC 7.1.1.2]
  NDUFS4 (112933775): NADH dehydrogenase [ubiquinone] iron-sulfur protein 4, mitochondrial [K03937]
  NDUFS5 (112914646): NADH dehydrogenase [ubiquinone] iron-sulfur protein 5 [K03938]
  NDUFS6 (112935439): NADH dehydrogenase [ubiquinone] iron-sulfur protein 6, mitochondrial [K03939]
  NDUFS7 (112935521): NADH dehydrogenase [ubiquinone] iron-sulfur protein 7, mitochondrial [K03940; EC 7.1.1.2]
  NDUFS8 (112924170): NADH dehydrogenase [ubiquinone] iron-sulfur protein 8, mitochondrial isoform X1 [K03941; EC 7.1.1.2]
  NDUFV1 (112924173): NADH dehydrogenase [ubiquinone] flavoprotein 1, mitochondrial [K03942; EC 7.1.1.2]
  NDUFV2 (112925281): NADH dehydrogenase [ubiquinone] flavoprotein 2, mitochondrial [K03943; EC 7.1.1.2]
  NDUFV3 (112908003): NADH dehydrogenase [ubiquinone] flavoprotein 3, mitochondrial isoform X1 [K03944]
  112921285: LOW QUALITY PROTEIN: protein AF-9-like [K03944]
  NDUFA1 (112910581): NADH dehydrogenase [ubiquinone] 1 alpha subcomplex subunit 1 [K03945]
  112930992: NADH dehydrogenase [ubiquinone] 1 alpha subcomplex subunit 1 [K03945]
  NDUFA2 (112934215): NADH dehydrogenase [ubiquinone] 1 alpha subcomplex subunit 2 [K03946]
  NDUFA3 (112909425): NADH dehydrogenase [ubiquinone] 1 alpha subcomplex subunit 3 [K03947]
  COXFA4L2 (112922356): NADH dehydrogenase [ubiquinone] 1 alpha subcomplex subunit 4-like 2 isoform X1 [K03948]
  COXFA4 (112923930): cytochrome c oxidase subunit NDUFA4 [K03948]
  112926594: cytochrome c oxidase subunit NDUFA4 [K03948]
  NDUFA5 (112935100): NADH dehydrogenase [ubiquinone] 1 alpha subcomplex subunit 5 [K03949]
  112935298: NADH dehydrogenase [ubiquinone] 1 alpha subcomplex subunit 5-like [K03949]
  NDUFA6 (112933985): NADH dehydrogenase [ubiquinone] 1 alpha subcomplex subunit 6 [K03950]
  NDUFA7 (112909652): NADH dehydrogenase [ubiquinone] 1 alpha subcomplex subunit 7 [K03951]
  NDUFA8 (112927842): NADH dehydrogenase [ubiquinone] 1 alpha subcomplex subunit 8 [K03952]
  NDUFA9 (112917371): NADH dehydrogenase [ubiquinone] 1 alpha subcomplex subunit 9, mitochondrial [K03953]
  NDUFA10 (112908750): NADH dehydrogenase [ubiquinone] 1 alpha subcomplex subunit 10, mitochondrial [K03954]
  NDUFAB1 (112908301): acyl carrier protein, mitochondrial [K03955]
  NDUFA11 (112911844): NADH dehydrogenase [ubiquinone] 1 alpha subcomplex subunit 11 [K03956]
  NDUFB1 (112909583): NADH dehydrogenase [ubiquinone] 1 beta subcomplex subunit 1 [K03957]
  112921738: NADH dehydrogenase [ubiquinone] 1 beta subcomplex subunit 1 [K03957]
  NDUFB2 (112906994): NADH dehydrogenase [ubiquinone] 1 beta subcomplex subunit 2, mitochondrial [K03958]
  NDUFB3 (112922878): NADH dehydrogenase [ubiquinone] 1 beta subcomplex subunit 3 [K03959]
  NDUFB4 (112913474): NADH dehydrogenase [ubiquinone] 1 beta subcomplex subunit 4 [K03960]
  NDUFB5 (112926224): NADH dehydrogenase [ubiquinone] 1 beta subcomplex subunit 5, mitochondrial [K03961]
  NDUFB6 (112927561): NADH dehydrogenase [ubiquinone] 1 beta subcomplex subunit 6 [K03962]
  NDUFB7 (112908162): NADH dehydrogenase [ubiquinone] 1 beta subcomplex subunit 7 [K03963]
  NDUFB8 (112914900): NADH dehydrogenase [ubiquinone] 1 beta subcomplex subunit 8, mitochondrial [K03964]
  NDUFB9 (112915972): NADH dehydrogenase [ubiquinone] 1 beta subcomplex subunit 9 [K03965]
  NDUFB10 (112909101): NADH dehydrogenase [ubiquinone] 1 beta subcomplex subunit 10 [K03966]
  NDUFC1 (112931904): NADH dehydrogenase [ubiquinone] 1 subunit C1, mitochondrial [K03967]
  NDUFC2 (112928610): NADH dehydrogenase [ubiquinone] 1 subunit C2 [K03968]
  BDNF (112935019): brain-derived neurotrophic factor [K04355]
  CASP8 (112922873): caspase-8 [K04398; EC 3.4.22.61]
  CASP9 (112929772): caspase-9 isoform X1 [K04399; EC 3.4.22.62]
  MAP3K10 (112928296): mitogen-activated protein kinase kinase kinase 10 [K04418; EC 2.7.11.25]
  MAP3K5 (112919386): mitogen-activated protein kinase kinase kinase 5 [K04426; EC 2.7.11.25]
  MAP2K7 (112909663): dual specificity mitogen-activated protein kinase kinase 7 isoform X1 [K04431; EC 2.7.12.2]
  MAPK9 (112911881): mitogen-activated protein kinase 9 isoform X1 [K04440; EC 2.7.11.24]
  MAPK8 (112913098): mitogen-activated protein kinase 8 isoform X1 [K04440; EC 2.7.11.24]
  MAPK10 (112919676): mitogen-activated protein kinase 10 isoform X1 [K04440; EC 2.7.11.24]
  TP53 (112924853): cellular tumor antigen p53 [K04451]
  CREBBP (112923265): CREB-binding protein isoform X1 [K04498; EC 2.3.1.48]
  EP300 (112934069): histone acetyltransferase p300 isoform X1 [K04498; EC 2.3.1.48]
  HTT (112922672): huntingtin [K04533]
  HIP1 (112935736): huntingtin interacting protein 1 [K04559]
  STX1A (112935702): syntaxin-1A [K04560]
  SOD2 (112935121): superoxide dismutase [Mn], mitochondrial [K04564; EC 1.15.1.1]
  SOD1 (112909262): superoxide dismutase [Cu-Zn] [K04565; EC 1.15.1.1]
  GRM5 (112932312): LOW QUALITY PROTEIN: metabotropic glutamate receptor 5 [K04604]
  112922087: guanine nucleotide-binding protein G(q) subunit alpha [K04634]
  IFT57 (112913412): intraflagellar transport protein 57 [K04638]
  CLTA (112930753): clathrin light chain A isoform X1 [K04644]
  CLTB (112925894): clathrin light chain B isoform X1 [K04645]
  CLTCL1 (112907530): clathrin heavy chain 2 isoform X1 [K04646]
  CLTC (112918147): clathrin heavy chain 1 [K04646]
  HAP1 (112910759): huntingtin-associated protein 1 [K04647]
  DCTN1 (112916720): dynactin subunit 1 isoform X1 [K04648]
  SP1 (112921180): transcription factor Sp1 isoform X1 [K04684]
  CACNA1B (112911427): voltage-dependent N-type calcium channel subunit alpha-1B [K04849]
  ITPR1 (112913302): inositol 1,4,5-trisphosphate receptor type 1 [K04958]
  KCNJ10 (112910036): potassium inwardly-rectifying channel subfamily J member 10 [K05003]
  GRIA1 (112927052): glutamate receptor 1 [K05197]
  GRIA2 (112926917): glutamate receptor 2 isoform X1 [K05198]
  GRIA3 (112934436): glutamate receptor 3 isoform X1 [K05199]
  GRIA4 (112925947): glutamate receptor 4 isoform X1 [K05200]
  GRIN1 (112911422): glutamate receptor ionotropic, NMDA 1 isoform X1 [K05208]
  GRIN2B (112917264): glutamate receptor ionotropic, NMDA 2B [K05210]
  SLC1A2 (112930436): excitatory amino acid transporter 2 [K05613]
  SLC1A3 (112933531): excitatory amino acid transporter 1 [K05614]
  TGM2 (112928143): protein-glutamine gamma-glutamyltransferase 2 [K05625; EC 2.3.2.13]
  PLCB2 (112919942): 1-phosphatidylinositol 4,5-bisphosphate phosphodiesterase beta-2 isoform X1 [K05858; EC 3.1.4.11]
  PLCB3 (112924037): 1-phosphatidylinositol 4,5-bisphosphate phosphodiesterase beta-3 [K05858; EC 3.1.4.11]
  PLCB4 (112930053): 1-phosphatidylinositol 4,5-bisphosphate phosphodiesterase beta-4 isoform X1 [K05858; EC 3.1.4.11]
  PLCB1 (112930054): 1-phosphatidylinositol 4,5-bisphosphate phosphodiesterase beta-1 isoform X1 [K05858; EC 3.1.4.11]
  VDAC1 (112917061): voltage-dependent anion-selective channel protein 1 isoform X1 [K05862]
  SLC25A6 (112908953): ADP/ATP translocase 3 [K05863]
  SLC25A5 (112910590): ADP/ATP translocase 2 [K05863]
  SLC25A31 (112931611): ADP/ATP translocase 4 [K05863]
  SLC25A4 (112934741): ADP/ATP translocase 1 [K05863]
  CREB1 (112922611): cyclic AMP-responsive element-binding protein 1 isoform X1 [K05870]
  HDAC2 (112925191): histone deacetylase 2 [K06067; EC 3.5.1.98]
  HDAC1 (112931745): histone deacetylase 1 [K06067; EC 3.5.1.98]
  PSMD9 (112935183): 26S proteasome non-ATPase regulatory subunit 9 [K06693]
  PPARGC1A (112918943): peroxisome proliferator-activated receptor gamma coactivator 1-alpha isoform X1 [K07202]
  MTOR (112929738): serine/threonine-protein kinase mTOR [K07203; EC 2.7.11.1]
  TUBAL3 (112907429): tubulin alpha chain-like 3 [K07374]
  112907504: tubulin alpha-3 chain-like [K07374]
  112907570: tubulin alpha-3 chain [K07374]
  112911068: tubulin alpha chain [K07374]
  112916319: LOW QUALITY PROTEIN: spliceosome-associated protein 49-like [K07374]
  TUBA8 (112917444): tubulin alpha-8 chain [K07374]
  112921105: tubulin alpha-1C chain-like isoform X1 [K07374]
  TUBA1C (112921106): tubulin alpha-1C chain [K07374]
  112922521: tubulin alpha-1B chain [K07374]
  112922524: tubulin alpha-4A chain [K07374]
  112934546: tubulin alpha-8 chain [K07374]
  TUBB2B (112907400): tubulin beta-2A chain-like [K07375]
  TUBB2A (112907410): tubulin beta chain-like [K07375]
  TUBB4B (112911411): tubulin beta-4B chain isoform X1 [K07375]
  TUBB4A (112911823): LOW QUALITY PROTEIN: tubulin beta-4A chain [K07375]
  TUBB (112913571): tubulin beta chain [K07375]
  TUBB3 (112924650): tubulin beta-3 chain [K07375]
  TUBB6 (112925302): tubulin beta-6 chain [K07375]
  TUBB1 (112932261): tubulin beta-1 chain [K07375]
  ULK2 (112925011): serine/threonine-protein kinase ULK2 [K08269; EC 2.7.11.1]
  ATG13 (112924086): autophagy-related protein 13 [K08331]
  PIK3R4 (112932501): phosphoinositide 3-kinase regulatory subunit 4 [K08333; EC 2.7.11.1]
  BECN1 (112910763): beclin [K08334]
  BECN2 (112923422): beclin [K08334]
  PPARG (112933683): peroxisome proliferator-activated receptor gamma [K08530]
  CYCS (112915706): cytochrome c [K08738]
  112916549: LOW QUALITY PROTEIN: cytochrome c, testis-specific-like [K08738]
  UCP1 (112934939): mitochondrial brown fat uncoupling protein 1 [K08769]
  ERN1 (112920645): serine/threonine-protein kinase/endoribonuclease IRE1 [K08852; EC 2.7.11.1, 3.1.26.-]
  CREB5 (112915694): cyclic AMP-responsive element-binding protein 5 [K09047]
  CREB3L2 (112908881): cyclic AMP-responsive element-binding protein 3-like protein 2 [K09048]
  CREB3L4 (112918871): cyclic AMP-responsive element-binding protein 3-like protein 4 isoform X1 [K09048]
  CREB3L1 (112924095): cyclic AMP-responsive element-binding protein 3-like protein 1 [K09048]
  CREB3 (112930843): cyclic AMP-responsive element-binding protein 3 isoform X1 [K09048]
  CREB3L3 (112935546): cyclic AMP-responsive element-binding protein 3-like protein 3 [K09048]
  REST (112923703): RE1-silencing transcription factor [K09222]
  PPIF (112924865): peptidyl-prolyl cis-trans isomerase F, mitochondrial [K09565; EC 5.2.1.8]
  BBC3 (112931366): LOW QUALITY PROTEIN: bcl-2-binding component 3 [K10132]
  KIF5B (112921588): kinesin-1 heavy chain [K10396; EC 5.6.1.3]
  KIF5A (112922341): kinesin heavy chain isoform X1 [K10396; EC 5.6.1.3]
  KIF5C (112926866): kinesin heavy chain [K10396; EC 5.6.1.3]
  KLC4 (112914003): kinesin light chain 4 [K10407]
  KLC2 (112924226): kinesin light chain 2 [K10407]
  KLC1 (112930295): kinesin light chain 1 isoform X1 [K10407]
  KLC3 (112931259): kinesin light chain 3 isoform X1 [K10407]
  DNAH12 (112908593): dynein heavy chain 12, axonemal [K10408]
  DNAH5 (112909313): dynein heavy chain 5, axonemal [K10408]
  DNAH1 (112910532): dynein heavy chain 1, axonemal isoform X1 [K10408]
  DNAH8 (112914208): dynein heavy chain 8, axonemal [K10408]
  DNAH11 (112915812): LOW QUALITY PROTEIN: dynein heavy chain 11, axonemal [K10408]
  DNAH6 (112916688): dynein heavy chain 6, axonemal [K10408]
  DNAH17 (112920857): LOW QUALITY PROTEIN: dynein heavy chain 17, axonemal [K10408]
  DNAH7 (112922812): dynein heavy chain 7, axonemal [K10408]
  DNAH3 (112923392): dynein heavy chain 3, axonemal [K10408]
  DNAH14 (112923438): LOW QUALITY PROTEIN: dynein heavy chain 14, axonemal [K10408]
  DNAH2 (112924856): dynein heavy chain 2, axonemal isoform X1 [K10408]
  DNAH9 (112924905): dynein heavy chain 9, axonemal [K10408]
  DNAH10 (112933821): dynein heavy chain 10, axonemal [K10408]
  DNAI1 (112927537): dynein intermediate chain 1, axonemal [K10409]
  DNALI1 (112914663): axonemal dynein light intermediate polypeptide 1 [K10410]
  DNAL1 (112927254): dynein light chain 1, axonemal [K10411]
  DNAL4 (112908703): dynein light chain 4, axonemal [K10412]
  DCTN2 (112922343): dynactin subunit 2 isoform X1 [K10424]
  DCTN3 (112927533): dynactin subunit 3 [K10425]
  DCTN4 (112927192): dynactin subunit 4 isoform X1 [K10426]
  DCTN5 (112908292): dynactin subunit 5 [K10427]
  DCTN6 (112916098): dynactin subunit 6 [K10428]
  DNAI2 (112920653): dynein intermediate chain 2, axonemal [K11143]
  NDUFB11 (112907284): NADH dehydrogenase [ubiquinone] 1 beta subcomplex subunit 11, mitochondrial [K11351]
  NDUFA12 (112930692): NADH dehydrogenase [ubiquinone] 1 alpha subcomplex subunit 12 [K11352]
  NDUFA13 (112912796): NADH dehydrogenase [ubiquinone] 1 alpha subcomplex subunit 13 [K11353]
  SIN3A (112910278): paired amphipathic helix protein Sin3a [K11644]
  AP2A2 (112924127): AP-2 complex subunit alpha-2 isoform X1 [K11824]
  AP2A1 (112931460): AP-2 complex subunit alpha-1 isoform X1 [K11824]
  AP2B1 (112917984): AP-2 complex subunit beta isoform X1 [K11825]
  AP2M1 (112926257): AP-2 complex subunit mu [K11826]
  AP2S1 (112931354): AP-2 complex subunit sigma [K11827]
  DLG4 (112924816): discs large protein 4 [K11828]
  RCOR1 (112930284): REST corepressor 1 [K11829]
  TFAM (112931045): transcription factor A, mitochondrial [K11830]
  NRF1 (112928924): nuclear respiratory factor 1 [K11831]
  VDAC2 (112927770): voltage-dependent anion-selective channel protein 2 [K15040]
  VDAC3 (112916160): voltage-dependent anion-selective channel protein 3 isoform X1 [K15041]
  112929965: LOW QUALITY PROTEIN: voltage-dependent anion-selective channel protein 3-like [K15041]
  ACTR1B (112915185): beta-centractin [K16575]
  ACTR1A (112915472): alpha-centractin [K16575]
  ACTR10 (112921387): actin-related protein 10 [K16576]
  RB1CC1 (112929322): RB1-inducible coiled-coil protein 1 isoform X1 [K17589]
  ATG14 (112921403): beclin 1-associated autophagy-related key regulator [K17889]
  ATG2A (112924294): autophagy-related protein 2 [K17906]
  ATG2B (112930221): autophagy-related protein 2 [K17906]
  WIPI1 (112920739): autophagy-related protein 18 [K17908]
  WIPI2 (112929323): autophagy-related protein 18 [K17908]
  AMBRA1 (112924090): activating molecule in BECN1-regulated autophagy protein 1 [K17985]
  ATG101 (112921158): autophagy-related protein 101 [K19730]
  NRBF2 (112931057): nuclear receptor-binding factor 2 [K21246]
  ULK1 (112911606): serine/threonine-protein kinase ULK1 [K21357; EC 2.7.11.1]
